Organism: Primorskyibacter flagellatus. Proteins placed by automatic annotation (unreviewed entries).

Sub-pathway: L-alanine and anthranilate from L-kynurenine
Step 1 of 1: kynureninase (EC 3.7.1.3). Genes: kynU (SAMN06295998_104103, A0A1W2BK09)
  3-hydroxy-L-kynurenine + H2O = 3-hydroxyanthranilate + L-alanine + H(+) [RHEA:25143]
  L-kynurenine + H2O = anthranilate + L-alanine + H(+) [RHEA:16813]

Pathway: L-kynurenine degradation (amino-acid degradation) in Primorskyibacter flagellatus.
